A KEGG organism pathway
Organism: Candidatus Profftia tarda (Prokaryotes > Bacteria > Enterobacteria > Profftia)
Genes are placed on KEGG's reference pathway by orthology. The organism may not use every step.
Only part of this genome's gene assignments is listed here.

Reaction sequence 1:
(1) Acetyl-[acyl-carrier protein] + Malonyl-[acyl-carrier protein] => Acetoacetyl-[acp]. Acetyl-[acyl-carrier protein] + Malonyl-[acyl-carrier protein] <=> Acetoacetyl-[acp] + CO2 + Acyl-carrier protein (R04355, EC 2.3.1.41). Catalysed by 3-oxoacyl-[acyl-carrier-protein] synthase I: fabB (PROFFT_A_06740).
(2) Acetoacetyl-[acp] <=> (3R)-3-Hydroxybutanoyl-[acyl-carrier protein]. (3R)-3-Hydroxybutanoyl-[acyl-carrier protein] + NADP+ <=> Acetoacetyl-[acp] + NADPH + H+ (R04533, EC 1.1.1.100). Catalysed by 3-oxoacyl-[acyl-carrier protein] reductase: fabG (PROFFT_A_05220).
(3) (3R)-3-Hydroxybutanoyl-[acyl-carrier protein] <=> But-2-enoyl-[acyl-carrier protein]. (3R)-3-Hydroxybutanoyl-[acyl-carrier protein] <=> But-2-enoyl-[acyl-carrier protein] + H2O (R04428, EC 4.2.1.59). Catalysed by 3-hydroxyacyl-[acyl-carrier protein] dehydratase / trans-2-decenoyl-[acyl-carrier protein] isomerase: fabA (PROFFT_A_02390); 3-hydroxyacyl-[acyl-carrier-protein] dehydratase: fabZ (PROFFT_A_03660).
(4) But-2-enoyl-[acyl-carrier protein] <=> Butyryl-[acp]. Butyryl-[acp] + NAD+ <=> But-2-enoyl-[acyl-carrier protein] + NADH + H+ (R04429, EC 1.3.1.9). Catalysed by enoyl-[acyl-carrier protein] reductase I: fabI (PROFFT_A_02430). Alternatively: Butyryl-[acp] + NADP+ <=> But-2-enoyl-[acyl-carrier protein] + NADPH + H+ (R04430, EC 1.3.1.10). Catalysed by enoyl-[acyl-carrier protein] reductase I: fabI.
(5) Butyryl-[acp] + Malonyl-[acyl-carrier protein] => 3-Oxohexanoyl-[acp]. Butyryl-[acp] + Malonyl-[acyl-carrier protein] <=> 3-Oxohexanoyl-[acp] + CO2 + Acyl-carrier protein (R04952, EC 2.3.1.41). Catalysed by 3-oxoacyl-[acyl-carrier-protein] synthase I: fabB.
(6) 3-Oxohexanoyl-[acp] <=> (3R)-3-Hydroxyhexanoyl-[acyl-carrier protein]. (3R)-3-Hydroxyhexanoyl-[acyl-carrier protein] + NADP+ <=> 3-Oxohexanoyl-[acp] + NADPH + H+ (R04953, EC 1.1.1.100). Catalysed by 3-oxoacyl-[acyl-carrier protein] reductase: fabG.
(7) (3R)-3-Hydroxyhexanoyl-[acyl-carrier protein] <=> trans-Hex-2-enoyl-[acp]. (3R)-3-Hydroxyhexanoyl-[acyl-carrier protein] <=> trans-Hex-2-enoyl-[acp] + H2O (R04954, EC 4.2.1.59). Catalysed by 3-hydroxyacyl-[acyl-carrier protein] dehydratase / trans-2-decenoyl-[acyl-carrier protein] isomerase: fabA; 3-hydroxyacyl-[acyl-carrier-protein] dehydratase: fabZ.
(8) trans-Hex-2-enoyl-[acp] <=> Hexanoyl-[acp]. Hexanoyl-[acp] + NAD+ <=> trans-Hex-2-enoyl-[acp] + NADH + H+ (R04955, EC 1.3.1.9). Catalysed by enoyl-[acyl-carrier protein] reductase I: fabI. Alternatively: Hexanoyl-[acp] + NADP+ <=> trans-Hex-2-enoyl-[acp] + NADPH + H+ (R04956, EC 1.3.1.10). Catalysed by enoyl-[acyl-carrier protein] reductase I: fabI.
(9) Hexanoyl-[acp] + Malonyl-[acyl-carrier protein] => 3-Oxooctanoyl-[acp]. Hexanoyl-[acp] + Malonyl-[acyl-carrier protein] <=> 3-Oxooctanoyl-[acp] + CO2 + Acyl-carrier protein (R04957, EC 2.3.1.41). Catalysed by 3-oxoacyl-[acyl-carrier-protein] synthase I: fabB.
(10) 3-Oxooctanoyl-[acp] <=> (3R)-3-Hydroxyoctanoyl-[acyl-carrier protein]. (3R)-3-Hydroxyoctanoyl-[acyl-carrier protein] + NADP+ <=> 3-Oxooctanoyl-[acp] + NADPH + H+ (R04536, EC 1.1.1.100). Catalysed by 3-oxoacyl-[acyl-carrier protein] reductase: fabG.
(11) (3R)-3-Hydroxyoctanoyl-[acyl-carrier protein] <=> trans-Oct-2-enoyl-[acp]. (3R)-3-Hydroxyoctanoyl-[acyl-carrier protein] <=> trans-Oct-2-enoyl-[acp] + H2O (R04537, EC 4.2.1.59). Catalysed by 3-hydroxyacyl-[acyl-carrier protein] dehydratase / trans-2-decenoyl-[acyl-carrier protein] isomerase: fabA; 3-hydroxyacyl-[acyl-carrier-protein] dehydratase: fabZ.
(12) trans-Oct-2-enoyl-[acp] <=> Octanoyl-[acp]. Octanoyl-[acp] + NAD+ <=> trans-Oct-2-enoyl-[acp] + NADH + H+ (R04958, EC 1.3.1.9). Catalysed by enoyl-[acyl-carrier protein] reductase I: fabI. Alternatively: Octanoyl-[acp] + NADP+ <=> trans-Oct-2-enoyl-[acp] + NADPH + H+ (R04959, EC 1.3.1.10). Catalysed by enoyl-[acyl-carrier protein] reductase I: fabI.
(13) Octanoyl-[acp] + Malonyl-[acyl-carrier protein] => 3-Oxodecanoyl-[acp]. Octanoyl-[acp] + Malonyl-[acyl-carrier protein] <=> 3-Oxodecanoyl-[acp] + CO2 + Acyl-carrier protein (R04960, EC 2.3.1.41). Catalysed by 3-oxoacyl-[acyl-carrier-protein] synthase I: fabB.
(14) 3-Oxodecanoyl-[acp] <=> (3R)-3-Hydroxydecanoyl-[acyl-carrier protein]. (3R)-3-Hydroxydecanoyl-[acyl-carrier protein] + NADP+ <=> 3-Oxodecanoyl-[acp] + NADPH (R04534, EC 1.1.1.100). Catalysed by 3-oxoacyl-[acyl-carrier protein] reductase: fabG.
(15) (3R)-3-Hydroxydecanoyl-[acyl-carrier protein] <=> trans-Dec-2-enoyl-[acp]. (3R)-3-Hydroxydecanoyl-[acyl-carrier protein] <=> trans-Dec-2-enoyl-[acp] + H2O (R04535, EC 4.2.1.59). Catalysed by 3-hydroxyacyl-[acyl-carrier protein] dehydratase / trans-2-decenoyl-[acyl-carrier protein] isomerase: fabA; 3-hydroxyacyl-[acyl-carrier-protein] dehydratase: fabZ.
(16) trans-Dec-2-enoyl-[acp] <=> Decanoyl-[acp]. Decanoyl-[acp] + NAD+ <=> trans-Dec-2-enoyl-[acp] + NADH + H+ (R04961, EC 1.3.1.9). Catalysed by enoyl-[acyl-carrier protein] reductase I: fabI. Alternatively: Decanoyl-[acp] + NADP+ <=> trans-Dec-2-enoyl-[acp] + NADPH + H+ (R04962, EC 1.3.1.10). Catalysed by enoyl-[acyl-carrier protein] reductase I: fabI.
(17) Decanoyl-[acp] + Malonyl-[acyl-carrier protein] => 3-Oxododecanoyl-[acp]. Decanoyl-[acp] + Malonyl-[acyl-carrier protein] <=> 3-Oxododecanoyl-[acp] + CO2 + Acyl-carrier protein (R04963, EC 2.3.1.41). Catalysed by 3-oxoacyl-[acyl-carrier-protein] synthase I: fabB.
(18) 3-Oxododecanoyl-[acp] <=> (3R)-3-Hydroxydodecanoyl-[acyl-carrier protein]. (3R)-3-Hydroxydodecanoyl-[acyl-carrier protein] + NADP+ <=> 3-Oxododecanoyl-[acp] + NADPH + H+ (R04964, EC 1.1.1.100). Catalysed by 3-oxoacyl-[acyl-carrier protein] reductase: fabG.
(19) (3R)-3-Hydroxydodecanoyl-[acyl-carrier protein] <=> trans-Dodec-2-enoyl-[acp]. (3R)-3-Hydroxydodecanoyl-[acyl-carrier protein] <=> trans-Dodec-2-enoyl-[acp] + H2O (R04965, EC 4.2.1.59). Catalysed by 3-hydroxyacyl-[acyl-carrier protein] dehydratase / trans-2-decenoyl-[acyl-carrier protein] isomerase: fabA; 3-hydroxyacyl-[acyl-carrier-protein] dehydratase: fabZ.
(20) trans-Dodec-2-enoyl-[acp] <=> Dodecanoyl-[acyl-carrier protein]. Dodecanoyl-[acyl-carrier protein] + NAD+ <=> trans-Dodec-2-enoyl-[acp] + NADH + H+ (R04724, EC 1.3.1.9). Catalysed by enoyl-[acyl-carrier protein] reductase I: fabI. Alternatively: Dodecanoyl-[acyl-carrier protein] + NADP+ <=> trans-Dodec-2-enoyl-[acp] + NADPH + H+ (R04725, EC 1.3.1.10). Catalysed by enoyl-[acyl-carrier protein] reductase I: fabI.
(21) Dodecanoyl-[acyl-carrier protein] + Malonyl-[acyl-carrier protein] => 3-Oxotetradecanoyl-[acp]. Dodecanoyl-[acyl-carrier protein] + Malonyl-[acyl-carrier protein] <=> 3-Oxotetradecanoyl-[acp] + CO2 + Acyl-carrier protein (R04726, EC 2.3.1.41). Catalysed by 3-oxoacyl-[acyl-carrier-protein] synthase I: fabB.
(22) 3-Oxotetradecanoyl-[acp] <=> (3R)-3-Hydroxytetradecanoyl-[acyl-carrier protein]. (3R)-3-Hydroxytetradecanoyl-[acyl-carrier protein] + NADP+ <=> 3-Oxotetradecanoyl-[acp] + NADPH + H+ (R04566, EC 1.1.1.100). Catalysed by 3-oxoacyl-[acyl-carrier protein] reductase: fabG.
(23) (3R)-3-Hydroxytetradecanoyl-[acyl-carrier protein] <=> trans-Tetradec-2-enoyl-[acp]. (3R)-3-Hydroxytetradecanoyl-[acyl-carrier protein] <=> trans-Tetradec-2-enoyl-[acp] + H2O (R04568, EC 4.2.1.59). Catalysed by 3-hydroxyacyl-[acyl-carrier protein] dehydratase / trans-2-decenoyl-[acyl-carrier protein] isomerase: fabA; 3-hydroxyacyl-[acyl-carrier-protein] dehydratase: fabZ.
(24) trans-Tetradec-2-enoyl-[acp] <=> Tetradecanoyl-[acp]. Tetradecanoyl-[acp] + NAD+ <=> trans-Tetradec-2-enoyl-[acp] + NADH + H+ (R04966, EC 1.3.1.9). Catalysed by enoyl-[acyl-carrier protein] reductase I: fabI. Alternatively: Tetradecanoyl-[acp] + NADP+ <=> trans-Tetradec-2-enoyl-[acp] + NADPH + H+ (R04967, EC 1.3.1.10). Catalysed by enoyl-[acyl-carrier protein] reductase I: fabI.
(25) Tetradecanoyl-[acp] + Malonyl-[acyl-carrier protein] => 3-Oxohexadecanoyl-[acp]. Tetradecanoyl-[acp] + Malonyl-[acyl-carrier protein] <=> 3-Oxohexadecanoyl-[acp] + CO2 + Acyl-carrier protein (R04968, EC 2.3.1.41). Catalysed by 3-oxoacyl-[acyl-carrier-protein] synthase I: fabB.
(26) 3-Oxohexadecanoyl-[acp] <=> (3R)-3-Hydroxypalmitoyl-[acyl-carrier protein]. (3R)-3-Hydroxypalmitoyl-[acyl-carrier protein] + NADP+ <=> 3-Oxohexadecanoyl-[acp] + NADPH + H+ (R04543, EC 1.1.1.100). Catalysed by 3-oxoacyl-[acyl-carrier protein] reductase: fabG.
(27) (3R)-3-Hydroxypalmitoyl-[acyl-carrier protein] <=> trans-Hexadec-2-enoyl-[acp]. (3R)-3-Hydroxypalmitoyl-[acyl-carrier protein] <=> trans-Hexadec-2-enoyl-[acp] + H2O (R04544, EC 4.2.1.59). Catalysed by 3-hydroxyacyl-[acyl-carrier protein] dehydratase / trans-2-decenoyl-[acyl-carrier protein] isomerase: fabA; 3-hydroxyacyl-[acyl-carrier-protein] dehydratase: fabZ.
(28) trans-Hexadec-2-enoyl-[acp] <=> Hexadecanoyl-[acp]. Hexadecanoyl-[acp] + NAD+ <=> trans-Hexadec-2-enoyl-[acp] + NADH + H+ (R04969, EC 1.3.1.9). Catalysed by enoyl-[acyl-carrier protein] reductase I: fabI. Alternatively: Hexadecanoyl-[acp] + NADP+ <=> trans-Hexadec-2-enoyl-[acp] + NADPH + H+ (R04970, EC 1.3.1.10). Catalysed by enoyl-[acyl-carrier protein] reductase I: fabI.

Reaction sequence 2 (genes listed for only part of it):
(1) Acetyl-CoA <=> Malonyl-CoA. ATP + Acetyl-CoA + HCO3- <=> ADP + Orthophosphate + Malonyl-CoA (R00742, EC 6.4.1.2). Catalysed by acetyl-CoA carboxylase, biotin carboxylase subunit: accC (PROFFT_A_05530); acetyl-CoA carboxylase carboxyl transferase subunit alpha: accA (PROFFT_A_03610); acetyl-CoA carboxylase carboxyl transferase subunit beta: accD (PROFFT_A_06120); acetyl-CoA carboxylase biotin carboxyl carrier protein: accB (PROFFT_A_05520).
(2) Malonyl-CoA => Malonyl-[acyl-carrier protein]. Malonyl-CoA + Acyl-carrier protein <=> CoA + Malonyl-[acyl-carrier protein] (R01626, EC 2.3.1.39). Catalysed by [acyl-carrier-protein] S-malonyltransferase: fabD (PROFFT_A_05230).
(3) From the substrate of step 1: Acetyl-CoA => Acetyl-[acyl-carrier protein]. Reaction R01624.
(4) Acetyl-[acyl-carrier protein] + Malonyl-[acyl-carrier protein] => Acetoacetyl-[acp]. Reaction R04355 (fabB), as in step 1 of reaction sequence 1.
Alternative to steps 3-4: Acetyl-CoA + Malonyl-[acyl-carrier protein] => Acetoacetyl-[acp]. Acetyl-CoA + Malonyl-[acyl-carrier protein] <=> Acetoacetyl-[acp] + CoA + CO2 (R10707, EC 2.3.1.180). Catalysed by 3-oxoacyl-[acyl-carrier-protein] synthase III: fabH (PROFFT_A_05240).

Further reactions:
Acyl-[acyl-carrier protein] + Malonyl-[acyl-carrier protein] => 3-Oxoacyl-[acyl-carrier protein]. Acyl-[acyl-carrier protein] + Malonyl-[acyl-carrier protein] <=> 3-Oxoacyl-[acyl-carrier protein] + CO2 + Acyl-carrier protein (R02768, EC 2.3.1.41). Catalysed by 3-oxoacyl-[acyl-carrier-protein] synthase I: fabB.
3-Oxoacyl-[acyl-carrier protein] <=> (3R)-3-Hydroxyacyl-[acyl-carrier protein]. (3R)-3-Hydroxyacyl-[acyl-carrier protein] + NADP+ <=> 3-Oxoacyl-[acyl-carrier protein] + NADPH + H+ (R02767, EC 1.1.1.100). Catalysed by 3-oxoacyl-[acyl-carrier protein] reductase: fabG.
(3R)-3-Hydroxyacyl-[acyl-carrier protein] <=> trans-2,3-Dehydroacyl-[acyl-carrier protein]. (3R)-3-Hydroxyacyl-[acyl-carrier protein] <=> trans-2,3-Dehydroacyl-[acyl-carrier protein] + H2O (R10208, EC 4.2.1.59). Catalysed by 3-hydroxyacyl-[acyl-carrier protein] dehydratase / trans-2-decenoyl-[acyl-carrier protein] isomerase: fabA; 3-hydroxyacyl-[acyl-carrier-protein] dehydratase: fabZ.
trans-2,3-Dehydroacyl-[acyl-carrier protein] <=> Acyl-[acyl-carrier protein]. Acyl-[acyl-carrier protein] + NAD+ <=> trans-2,3-Dehydroacyl-[acyl-carrier protein] + NADH + H+ (R01403, EC 1.3.1.9). Catalysed by enoyl-[acyl-carrier protein] reductase I: fabI.
trans-2,3-Dehydroacyl-[acyl-carrier protein] <=> Acyl-[acyl-carrier protein]. Acyl-[acyl-carrier protein] + NADP+ <=> trans-2,3-Dehydroacyl-[acyl-carrier protein] + NADPH + H+ (R01404, EC 1.3.1.10). Catalysed by enoyl-[acyl-carrier protein] reductase I: fabI.
Hexadecanoyl-[acp] + Malonyl-[acyl-carrier protein] => 3-Oxostearoyl-[acp]. Hexadecanoyl-[acp] + Malonyl-[acyl-carrier protein] <=> 3-Oxostearoyl-[acp] + Acyl-carrier protein + CO2 (R07762, EC 2.3.1.41). Catalysed by 3-oxoacyl-[acyl-carrier-protein] synthase I: fabB.
3-Oxostearoyl-[acp] <=> (3R)-3-Hydroxyoctadecanoyl-[acyl-carrier protein]. 3-Oxostearoyl-[acp] + NADPH + H+ <=> (3R)-3-Hydroxyoctadecanoyl-[acyl-carrier protein] + NADP+ (R07763, EC 1.1.1.100). Catalysed by 3-oxoacyl-[acyl-carrier protein] reductase: fabG.
(3R)-3-Hydroxyoctadecanoyl-[acyl-carrier protein] <=> (2E)-Octadecenoyl-[acp]. (3R)-3-Hydroxyoctadecanoyl-[acyl-carrier protein] <=> (2E)-Octadecenoyl-[acp] + H2O (R07764, EC 2.3.1.-, 4.2.1.-). Catalysed by 3-hydroxyacyl-[acyl-carrier-protein] dehydratase: fabZ.
(2E)-Octadecenoyl-[acp] <=> Octadecanoyl-[acyl-carrier protein]. (2E)-Octadecenoyl-[acp] + NADH + H+ <=> Octadecanoyl-[acyl-carrier protein] + NAD+ (R07765, EC 1.3.1.9). Catalysed by enoyl-[acyl-carrier protein] reductase I: fabI.
trans-Dec-2-enoyl-[acp] <=> cis-Dec-3-enoyl-[acp] (R07639, EC 5.3.3.14). Catalysed by 3-hydroxyacyl-[acyl-carrier protein] dehydratase / trans-2-decenoyl-[acyl-carrier protein] isomerase: fabA.

Name of this pathway: Fatty acid biosynthesis - Candidatus Profftia tarda
KEGG pathway ptf00061
Class: Metabolism > Lipid metabolism

Modules complete in this genome:
Fatty acid biosynthesis, initiation (M00082)
Fatty acid biosynthesis, elongation (M00083)
